superpathway of rosmarinic acid biosynthesis

Organism: Quercus suber
Source: CorkoakCyc enzyme list, placed on PMN pathways by enzyme name (computationally predicted pathway/genome database)

Identifier: PWY-5071
Pathway class: Cinnamate Biosynthesis
Sub-pathways: rosmarinic acid biosynthesis II; rosmarinic acid biosynthesis I
Linked pathways: L-tyrosine -> L-tyrosine biosynthesis II
Expected taxonomic range: Tracheophyta
Expected taxonomic range: Tracheophyta
References: PMID 12482446, 12721853, 11943155, 5484678, 15284489, 16133208, 7948897

Summary (from the reference record of this pathway):
General background: This superpathway illustrates the metabolic steps of the rosmarinic acid biosynthesis. Rosmarinic acid (RA) is an ester of caffeic acid and 3,4-dihydrophenyllactic acid and is widely spread in species of the Lamiaceae and Boraginaceae [PMID 12482446] but also occurs in lower plants such as ferns and hornworts [PMID 12721853]. Beside rosmarinic acid its 3'-O-β-glucoside (rosmarinic acid 3'-O-β-glucoside) has been identified in the hornwort Anthoceros agrestis [PMID 16133208] accumulating up to 1% of the cell dry weight. Other rosmarinic acid derivatives of biological importance are lithospermic acid, a conjugate of rosmarinic acid and caffeic acid, and lithospermic acid B a dimer of rosmarinic acid [PMID 12482446]. The biosynthesis of rosmarinic acid has been extensively studied for two reasons. Rosmarinic acid has been shown to be a useful compound with regard to medicine virtue and as food additive. In addition, RA is considered as a preformed, constitutively accumulated compound involved in the defense against microbes. The other reason was the challenge to unravel the interesting biosynthesis consisting of two parallel biosynthetic pathways that have to be regulated in a coordinated manner [PMID 11943155]. About the pathway: RA biosynthesis has been first investigated in Mentha arvense and Mentha piperita [PMID 5484678] confirming the involvement of two parallel pathways for the making of rosmarinic acid. The metabolic origin for the formation of the two crucial compounds coumaroyl-CoA and 4-hydroxyphenyllactate was identified as L-phenylalanine and L-tyrosine, respectively. The most experimental support for the RA biosynthesis has been obtained from species of the Lamiaceae family (Coleus blumei, Anchusa officinalis) elucidating the detailed enzymatic steps resulting in the formation of RA (rosmarinic acid biosynthesis I) [PMID 12482446]. Coumaroyl-CoA is one of the essential components being used for the assembly of rosmarinic acid. It is derived from L-phenylalanine in three well characterized enzymatic steps in plants catalyzed by L-phenylalanine-ammonia-lyase (PAL), cinnamic acid 4-hydroxylase (C4H) and 4-coumaric acid-CoA ligase (4CL) (compare phenylpropanoid biosynthesis, initial reactions). The other metabolic branch contributing to the biosynthesis of RA originates from L-tyrosine resulting in the formation of 4-hydroxyphenyllactate (4HPL). The two moieties of the parallel pathways are connected by rosmarinic acid synthase (RAS) catalyzing a transesterification reaction. The RAS accepted caffeoyl-CoA and 3,4-dihydroxyphenyllactic acid (DHPL) resulting in the formation of rosmarinic acid. It should be noted that only the R(+)-stereoisomer of 3,4-dihydroxyphenyllactic acid is accepted by the RAS. On the other side 4-coumaroyl-CoA and either DHPL or its monohydroxylated isomer, 4-hydroxyphenyllactic acid (pHPL) was converted to their corresponding coumaroyl-hydroxyphenyllactates. The enzymatic capability of RAS and the precedent enzyme hydroxypuruvate reductase [PMID 15284489] to accept different substrates (mono- or dihydroxylated forms of phenyllactates/phenylacetates) prompted the proposition for a potential second biosynthetic route for RA (rosmarinic acid biosynthesis II). The enzyme catalyzing the entry step into this potential pathway is tyrosine hydroxylase (EC 1.14.16.2) and has been purified from Portulaca grandiflora. The formation of L-3,4-dihydroxyphenylalanine (DOPA) can also be accomplished by the action of polyphenol oxidases (EC 1.10.3.1) (e.g. [PMID 7948897]). It is not known precisely at what stage or order in the rosmarinic acid biosynthesis the two hydroxygroups in the 3- and 3'-position of the phenolic rings of 4-coumaroyl-4'-hydroxyphenyllactate are introduced. These two last steps are catalyzed by two separate cytochrome P450 dependent monooxygenases introducing hydroxyl groups to the 3- and 3'-position of 4-coumaroyl-4'-hydroxyphenyllactate [PMID 11943155]. Whereas the 3-hydroxylation of this hydroxycinnamic acid ester has been established the 3'-hydroxylation has yet to be fully characterized.

Reaction steps:
[rosmarinic acid biosynthesis II]
1. 5,6,7,8-tetrahydrobiopterin + L-tyrosine + dioxygen => L-dopa + 4a-hydroxy-L-erythro-5,6,7,8-tetrahydrobiopterin (EC 1.14.16.2; TYROSINE-3-MONOOXYGENASE-RXN)
   no enzyme is linked to this step in the database
2. L-dopa + 2-oxoglutarate <=> 3-(3,4-dihydroxyphenyl)pyruvate + L-glutamate (EC 2.6.1.49; 2.6.1.49-RXN)
   no enzyme is linked to this step in the database
3. 3-(3,4-dihydroxyphenyl)pyruvate + NAD(P)H + H+ => (R)-3-(3,4-dihydroxyphenyl)lactate + NAD(P)+ (EC 1.1.1.237; RXN-7632)
   enzyme: hydroxyphenyllactate dehydrogenase, encoded by LOC112021170, LOC112006291, LOC111985917, LOC111999526
4. (R)-3-(3,4-dihydroxyphenyl)lactate + (E)-caffeoyl-CoA => rosmarinate + coenzyme A (EC 2.3.1.140; RXN-7633)
   no enzyme is linked to this step in the database
[rosmarinic acid biosynthesis I]
5. L-phenylalanine => trans-cinnamate + ammonium (EC 4.3.1.25, 4.3.1.24; PHENYLALANINE-AMMONIA-LYASE-RXN)
   enzyme: phenylalanine ammonia-lyase, encoded by LOC112018787, LOC112023117, LOC112023493, LOC112025299, LOC112009271, LOC112011429
6. H+ + trans-cinnamate + dioxygen + NADPH => H2O + NADP+ + 4-coumarate (EC 1.14.13.11; TRANS-CINNAMATE-4-MONOOXYGENASE-RXN)
   enzyme: cinnamate 4-hydroxylase, encoded by LOC112004043, LOC112005113, LOC111996133, LOC112039883, LOC112016165
7. 4-coumarate + coenzyme A + ATP => (E)-4-coumaroyl-CoA + AMP + diphosphate (EC 6.2.1.12; 4-COUMARATE--COA-LIGASE-RXN)
   enzyme: 4-coumarate--CoA ligase, encoded by LOC112018125, LOC112020318, LOC112021558, LOC111992978, LOC112026275, LOC112031402, LOC111998884, LOC111985899, LOC112037673, LOC112014645, LOC112039569, LOC112001847
8. (R+)-3-(4-hydroxyphenyl)lactate + (E)-4-coumaroyl-CoA => 4-coumaroyl-4'-hydroxyphenyllactate + coenzyme A (EC 2.3.1.-; RXN-7626)
   no enzyme is linked to this step in the database
9. 4-coumaroyl-4'-hydroxyphenyllactate + a reduced [NADPH-hemoprotein reductase] + dioxygen => 4-coumaroyl-3',4'-dihydroxyphenyllactate + an oxidized [NADPH-hemoprotein reductase] + H2O (EC 1.14.14.-; RXN-7630)
   no enzyme is linked to this step in the database
10. 4-coumaroyl-3',4'-dihydroxyphenyllactate + a reduced [NADPH-hemoprotein reductase] + dioxygen => rosmarinate + an oxidized [NADPH-hemoprotein reductase] + H2O (EC 1.14.14.-; RXN-7631)
   no enzyme is linked to this step in the database
11. 4-coumaroyl-4'-hydroxyphenyllactate + a reduced [NADPH-hemoprotein reductase] + dioxygen => caffeoyl-4'-hydroxyphenyllactate + an oxidized [NADPH-hemoprotein reductase] + H2O (EC 1.14.14.-; RXN-7628)
   no enzyme is linked to this step in the database
   follows step 8
12. caffeoyl-4'-hydroxyphenyllactate + a reduced [NADPH-hemoprotein reductase] + dioxygen => rosmarinate + an oxidized [NADPH-hemoprotein reductase] + H2O (EC 1.14.14.-; RXN-7629)
   no enzyme is linked to this step in the database
13. L-tyrosine + 2-oxoglutarate <=> 3-(4-hydroxyphenyl)pyruvate + L-glutamate (EC 2.6.1.1, 2.6.1.57, 2.6.1.5, 2.6.1.27; TYROSINE-AMINOTRANSFERASE-RXN)
   enzyme: tyrosine aminotransferase, encoded by LOC112021063, LOC111992969, LOC111994870, LOC112026216, LOC112010065, LOC111983831, LOC111985001, LOC112012483, LOC112013244, LOC112013265, LOC112013270, LOC112013773, LOC112037363, LOC112000313, LOC112001678, LOC112001990
14. 3-(4-hydroxyphenyl)pyruvate + NAD(P)H + H+ => (R+)-3-(4-hydroxyphenyl)lactate + NAD(P)+ (EC 1.1.1.237; 1.1.1.222-RXN)
   enzyme: (R+)-3-(4-hydroxyphenyl)lactate:NADP+ oxidoreductase, encoded by LOC112021170, LOC112006291, LOC111985917, LOC111999526

Genes (43): LOC112021170, LOC112006291, LOC111985917, LOC111999526, LOC112018787, LOC112023117, LOC112023493, LOC112025299, LOC112009271, LOC112011429, LOC112004043, LOC112005113, LOC111996133, LOC112039883, LOC112016165, LOC112018125, LOC112020318, LOC112021558, LOC111992978, LOC112026275, LOC112031402, LOC111998884, LOC111985899, LOC112037673, LOC112014645, LOC112039569, LOC112001847, LOC112021063, LOC111992969, LOC111994870, LOC112026216, LOC112010065, LOC111983831, LOC111985001, LOC112012483, LOC112013244, LOC112013265, LOC112013270, LOC112013773, LOC112037363, LOC112000313, LOC112001678, LOC112001990
